Murein Recycling in Chitinophaga sancti DSM 784
Subsystem of EMBL GEMs Chitinophaga sancti DSM 784, a genome-scale metabolic model of Chitinophaga sancti DSM 784. It holds 24 reactions and 12 genes.
The model file names no subsystems; reactions are grouped by the subsystem or pathway that their identifiers have in BiGG, VMH, KEGG or MetaCyc, so a group may be only a fragment of its pathway.

- H2O + Three disacharide linked murein units (tetrapeptide crosslinked tetrapeptide (A2pm->D-ala) & tetrapeptide corsslinked tetrapeptide (A2pm->D-ala)) (middle of chain) -> Three disacharide linked murein units (tetrapeptide crosslinked tetrapeptide (A2pm->D-ala), one uncrosslinked tetrapaptide) (middle of chain) in the periplasm. Murein D,D-endopeptidase (murein4px4px4p) (periplasm), no gene assigned.
- Three disacharide linked murein units (tetrapeptide crosslinked tetrapeptide (A2pm->D-ala), one uncrosslinked tetrapaptide) (middle of chain) -> N-Acetyl-D-glucosamine(anhydrous)N-Acetylmuramyl-tetrapeptide + Two disacharide linked murein units, tetrapeptide corsslinked tetrapeptide (A2pm->D-ala) (middle of chain) in the periplasm. Murein lytic transglycosylase (murein4px4p4p) (periplasm), encoded by WP_083571867.1.
- N-Acetyl-D-glucosamine(anhydrous)N-Acetylmuramyl-tetrapeptide [periplasm] + H+ [periplasm] -> N-Acetyl-D-glucosamine(anhydrous)N-Acetylmuramyl-tetrapeptide [cytosol] + H+ [cytosol]. GlcNAc-anhMurNAc tetrapeptide transport in via proton symport (periplasm), no gene assigned.
- N-Acetyl-D-glucosamine(anhydrous)N-Acetylmuramyl-tetrapeptide + H2O -> L-alanine-D-glutamate-meso-2,6-diaminoheptanedioate-D-alanine + N-Acetyl-D-glucosamine(anhydrous)N-Acetylmuramic acid in the cytosol. N-Acetyl-D-glucosamine(anhydrous)N-Acetylmuramyl-tetrapeptide amidase, encoded by WP_072360360.1.
- L-alanine-D-glutamate-meso-2,6-diaminoheptanedioate-D-alanine + H2O -> L-alanine-D-glutamate-meso-2,6-diaminoheptanedioate + D-Alanine in the cytosol. Tetrapeptide L,D-carboxypeptidase, encoded by WP_072359273.1 or WP_072362659.1.
- L-alanine-D-glutamate-meso-2,6-diaminoheptanedioate + ATP + UDP-N-acetylmuramate -> ADP + H+ + Phosphate + UDP-N-acetylmuramoyl-L-alanyl-D-gamma-glutamyl-meso-2,6-diaminopimelate in the cytosol. UDP-N-acetylmuramate:L-alanyl-gamma-D-glutamyl-meso-diaminopimelate ligase, encoded by WP_072361837.1.
- L-alanine-D-glutamate-meso-2,6-diaminoheptanedioate-D-alanine + ATP + UDP-N-acetylmuramate -> ADP + H+ + Phosphate + UDP-N-acetylmuramoyl-L-alanyl-D-gamma-glutamyl-meso-2,6-diaminopimelate-D-alanine in the cytosol. UDP-N-acetylmuramate:L-alanyl-gamma-D-glutamyl-meso-diaminopimelate-D-alanine ligase, encoded by WP_072361837.1.
- H2O + UDP-N-acetylmuramoyl-L-alanyl-D-gamma-glutamyl-meso-2,6-diaminopimelate-D-alanine -> D-Alanine + UDP-N-acetylmuramoyl-L-alanyl-D-gamma-glutamyl-meso-2,6-diaminopimelate in the cytosol. UDP-N-acetylmuramoyl-L-alanyl-D-gamma-glutamyl-meso-2,6-diaminopimelate-D-alanine L,D-carboxypeptidase, encoded by WP_072359273.1 or WP_072362659.1.
- N-Acetyl-D-glucosamine(anhydrous)N-Acetylmuramic acid + H2O -> N-Acetyl-D-glucosamine + 1,6-anhydrous-N-Acetylmuramate in the cytosol. N-Acetyl-D-glucosamine(anhydrous)N-Acetylmuramyl beta -1,4-N-acetylglucosaminidase, no gene assigned.
- N-Acetyl-D-glucosamine + ATP -> N-Acetyl-D-glucosamine 6-phosphate + ADP + H+ in the cytosol. N-acetylglucosamine kinase (EC 2.7.1.59), no gene assigned.
- 1,6-anhydrous-N-Acetylmuramate + ATP + H2O -> N-acetylmuramate 6-phosphate + ADP + H+ in the cytosol. 1,6-anhydrous-N-Acetylmuramate kinase, encoded by WP_072362615.1 or WP_072364064.1.
- N-Acetyl-D-glucosamine(anhydrous)N-Acetylmuramyl-tetrapeptide + H2O -> D-Alanine + N-Acetyl-D-glucosamine(anhydrous)N-Acetylmuramyl-tripeptide in the cytosol. N-Acetyl-D-glucosamine(anhydrous)N-Acetylmuramyl-tetrapeptide L,D-carboxypeptidase, encoded by WP_072359273.1 or WP_072362659.1.
- N-Acetyl-D-glucosamine(anhydrous)N-Acetylmuramyl-tripeptide + H2O -> L-alanine-D-glutamate-meso-2,6-diaminoheptanedioate + N-Acetyl-D-glucosamine(anhydrous)N-Acetylmuramic acid in the cytosol. N-Acetyl-D-glucosamine(anhydrous)N-Acetylmuramyl-tripeptide amidase, encoded by WP_072360360.1.
- N-Acetyl-D-glucosamine(anhydrous)N-Acetylmuramyl-tetrapeptide + H2O -> N-Acetyl-D-glucosamine + 1,6-anhydrous-N-Acetylmuramyl-tetrapeptide in the cytosol. N-Acetyl-D-glucosamine(anhydrous)N-Acetylmuramyl-tetrapeptide beta -1,4-N-acetylglucosaminidase, no gene assigned.
- 1,6-anhydrous-N-Acetylmuramyl-tetrapeptide + H2O -> L-alanine-D-glutamate-meso-2,6-diaminoheptanedioate-D-alanine + 1,6-anhydrous-N-Acetylmuramate in the cytosol. Anhydrous-N-Acetylmuramyl-tetrapeptide amidase, encoded by WP_072360360.1.
- 1,6-anhydrous-N-Acetylmuramyl-tetrapeptide + H2O -> D-Alanine + 1,6-anhydrous-N-Acetylmuramyl-tripeptide in the cytosol. Anhydrous-N-Acetylmuramyl-tetrapeptide L,D-carboxypeptidase, encoded by WP_072359273.1 or WP_072362659.1.
- 1,6-anhydrous-N-Acetylmuramyl-tripeptide + H2O -> L-alanine-D-glutamate-meso-2,6-diaminoheptanedioate + 1,6-anhydrous-N-Acetylmuramate in the cytosol. Anhydrous-N-Acetylmuramyl-tripeptide amidase, encoded by WP_072360360.1.
- H2O + Two disacharide linked murein units, tetrapeptide corsslinked tetrapeptide (A2pm->D-ala) (middle of chain) -> Two linked disacharide tetrapeptide murein units (uncrosslinked, middle of chain) in the periplasm. Murein D,D-endopeptidase (murein4px4p) (periplasm), no gene assigned.
- Two linked disacharide tetrapeptide murein units (uncrosslinked, middle of chain) -> 2 N-Acetyl-D-glucosamine(anhydrous)N-Acetylmuramyl-tetrapeptide in the periplasm. Murein lytic transglycosylase (murein4p4p) (periplasm), encoded by WP_083571867.1.
- H2O + Two disacharide linked murein units, tripeptide crosslinked tripeptide (A2pm->A2pm) (middle of chain) -> Two linked disacharide tripeptide murein units (uncrosslinked, middle of chain) in the periplasm. Murein L,D-endopeptidase (murein3px3p) (periplasm), encoded by WP_072358474.1 or WP_072358908.1 or WP_072361230.1 or WP_072362778.1 or WP_072363135.1.
- Two linked disacharide tripeptide murein units (uncrosslinked, middle of chain) -> 2 N-Acetyl-D-glucosamine(anhydrous)N-Acetylmuramyl-tripeptide in the periplasm. Murein lytic transglycosylase (murein3p3p) (periplasm), encoded by WP_083571867.1.
- N-Acetyl-D-glucosamine(anhydrous)N-Acetylmuramyl-tripeptide [periplasm] + H+ [periplasm] -> N-Acetyl-D-glucosamine(anhydrous)N-Acetylmuramyl-tripeptide [cytosol] + H+ [cytosol]. GlcNAc-anhMurNAc tripeptide transport in via proton symport (periplasm), no gene assigned.
- H2O + Two disacharide linked murein units, pentapeptide corsslinked tripeptide (A2pm->A2pm) (middle of chain) -> Two linked disacharide pentapeptide and tripeptide murein units (uncrosslinked, middle of chain) in the periplasm. Murein L,D-endopeptidase (murein5px3p) (periplasm), encoded by WP_072358474.1 or WP_072358908.1 or WP_072361230.1 or WP_072362778.1 or WP_072363135.1.
- Two linked disacharide tetrapeptide and tripeptide murein units (uncrosslinked, middle of chain) -> N-Acetyl-D-glucosamine(anhydrous)N-Acetylmuramyl-tripeptide + N-Acetyl-D-glucosamine(anhydrous)N-Acetylmuramyl-tetrapeptide in the periplasm. Murein lytic transglycosylase (murein4p3p) (periplasm), encoded by WP_083571867.1.